RNA biosynthesis > RNA polymerase II-dependent transcription > transcription elongation > ELONGATOR transcription elongation complex
Tripterygium wilfordii, MapMan bin assignment (PLAZA 5.0)

Identifier: 15.3.5.2
Parent bin: RNA biosynthesis > RNA polymerase II-dependent transcription > transcription elongation
Child terms with annotated genes: RNA biosynthesis > RNA polymerase II-dependent transcription > transcription elongation > ELONGATOR transcription elongation complex > component ELP1 (1); RNA biosynthesis > RNA polymerase II-dependent transcription > transcription elongation > ELONGATOR transcription elongation complex > component ELP2 (1); RNA biosynthesis > RNA polymerase II-dependent transcription > transcription elongation > ELONGATOR transcription elongation complex > component ELP3 (1); RNA biosynthesis > RNA polymerase II-dependent transcription > transcription elongation > ELONGATOR transcription elongation complex > component ELP4 (1); RNA biosynthesis > RNA polymerase II-dependent transcription > transcription elongation > ELONGATOR transcription elongation complex > component ELP5 (1); RNA biosynthesis > RNA polymerase II-dependent transcription > transcription elongation > ELONGATOR transcription elongation complex > component ELP6 (1)

RNA biosynthesis > RNA polymerase II-dependent transcription > transcription elongation > ELONGATOR transcription elongation complex > component ELP1 (1):
- TWI38G0752

RNA biosynthesis > RNA polymerase II-dependent transcription > transcription elongation > ELONGATOR transcription elongation complex > component ELP2 (1):
- TWI31G0370

RNA biosynthesis > RNA polymerase II-dependent transcription > transcription elongation > ELONGATOR transcription elongation complex > component ELP3 (1):
- TWI14G0632

RNA biosynthesis > RNA polymerase II-dependent transcription > transcription elongation > ELONGATOR transcription elongation complex > component ELP4 (1):
TWI34G1275

RNA biosynthesis > RNA polymerase II-dependent transcription > transcription elongation > ELONGATOR transcription elongation complex > component ELP5 (1):
TWI53G1478

RNA biosynthesis > RNA polymerase II-dependent transcription > transcription elongation > ELONGATOR transcription elongation complex > component ELP6 (1):
TWI38G1168
